Gut microbiome atlas model msp_1069: Transport
Organism: unclassified Clostridiales 2 (metagenomic species pangenome msp_1069)
140 reactions.
The model file names no subsystems; reactions are grouped by the subsystem or pathway that their identifiers have in BiGG, VMH, KEGG or MetaCyc, so a group may be only a fragment of its pathway.

reaction | equation | compartment | EC | gene rule | PMID
t_Cl | Cl- [boundary] ⇌ Cl- [cytosol] | several | - | - | -
t_Sulfate | Sulfate [boundary] ⇌ Sulfate [cytosol] | several | - | - | -
t_Cu2+ | Cu2+ [boundary] ⇌ Cu2+ [cytosol] | several | - | - | -
t_Mg | Mg [boundary] ⇌ Mg [cytosol] | several | - | - | -
t_Ca2+ | Ca2+ [boundary] ⇌ Ca2+ [cytosol] | several | - | - | -
t_NH3 | NH3 [boundary] ⇌ NH3 [cytosol] | several | - | - | -
t_H2O | H2O [boundary] ⇌ H2O [cytosol] | several | - | - | -
t_Biomass | Biomass [boundary] ⇌ Biomass [cytosol] | several | - | - | -
t_D-Lactate | D-Lactate [boundary] ⇌ D-Lactate [cytosol] | several | - | - | -
t_Ethanol | Ethanol [boundary] ⇌ Ethanol [cytosol] | several | - | - | -
t_Formate | Formate [boundary] ⇌ Formate [cytosol] | several | - | - | -
t_H2 | H2 [boundary] ⇌ H2 [cytosol] | several | - | - | -
t_L-Lactate | L-Lactate [boundary] ⇌ L-Lactate [cytosol] | several | - | - | -
t_Nitrite | Nitrite [boundary] ⇌ Nitrite [cytosol] | several | - | - | -
t_Phosphate | Phosphate [boundary] ⇌ Phosphate [cytosol] | several | - | - | -
t_Propionate | Propionate [boundary] ⇌ Propionate [cytosol] | several | - | - | -
t_O2 | O2 [boundary] ⇌ O2 [cytosol] | several | - | - | -
t_D-Glucose | D-Glucose [boundary] ⇌ D-Glucose [cytosol] | several | - | - | -
t_CO2 | CO2 [boundary] ⇌ CO2 [cytosol] | several | - | - | -
t_Acetate | Acetate [boundary] ⇌ Acetate [cytosol] | several | - | - | -
t_Succinate | Succinate [boundary] ⇌ Succinate [cytosol] | several | - | - | -
t_H2S | H2S [boundary] ⇌ H2S [cytosol] | several | - | - | -
t_Fe2 | Fe2+ [boundary] ⇌ Fe2+ [cytosol] | several | - | - | -
t_fe3 | fe3 [boundary] ⇌ fe3 [cytosol] | several | - | - | -
t_Acetaldehyde | Acetaldehyde [boundary] ⇌ Acetaldehyde [cytosol] | several | - | - | -
t_Adenosine | Adenosine [boundary] ⇌ Adenosine [cytosol] | several | - | - | -
t_AMP | AMP [boundary] ⇌ AMP [cytosol] | several | - | - | -
t_Amylotriose | Amylotriose [boundary] ⇌ Amylotriose [cytosol] | several | - | - | -
t_BIOT | BIOT [boundary] ⇌ BIOT [cytosol] | several | - | - | -
t_Choline | Choline [boundary] ⇌ Choline [cytosol] | several | - | - | -
t_Cytidine | Cytidine [boundary] ⇌ Cytidine [cytosol] | several | - | - | -
t_Cytosine | Cytosine [boundary] ⇌ Cytosine [cytosol] | several | - | - | -
t_DAlanine | D-Alanine [boundary] ⇌ D-Alanine [cytosol] | several | - | - | -
t_Deoxyadenosine | Deoxyadenosine [boundary] ⇌ Deoxyadenosine [cytosol] | several | - | - | -
t_Deoxycytidine | Deoxycytidine [boundary] ⇌ Deoxycytidine [cytosol] | several | - | - | -
t_Deoxyguanosine | Deoxyguanosine [boundary] ⇌ Deoxyguanosine [cytosol] | several | - | - | -
t_Deoxyinosine | Deoxyinosine [boundary] ⇌ Deoxyinosine [cytosol] | several | - | - | -
t_Deoxyuridine | Deoxyuridine [boundary] ⇌ Deoxyuridine [cytosol] | several | - | - | -
t_DRibose | D-Ribose [boundary] ⇌ D-Ribose [cytosol] | several | - | - | -
t_Glycerol | Glycerol [boundary] ⇌ Glycerol [cytosol] | several | - | - | -
t_GSH | GSH [boundary] ⇌ GSH [cytosol] | several | - | - | -
t_Guanine | Guanine [boundary] ⇌ Guanine [cytosol] | several | - | - | -
t_H2S2O3 | H2S2O3 [boundary] ⇌ H2S2O3 [cytosol] | several | - | - | -
t_Heme | Heme [boundary] ⇌ Heme [cytosol] | several | - | - | -
t_Homocysteine | Homocysteine [boundary] ⇌ Homocysteine [cytosol] | several | - | - | -
t_HYXN | HYXN [boundary] ⇌ HYXN [cytosol] | several | - | - | -
t_Inosine | Inosine [boundary] ⇌ Inosine [cytosol] | several | - | - | -
t_LAlanine | L-Alanine [boundary] ⇌ L-Alanine [cytosol] | several | - | - | -
t_LArginine | L-Arginine [boundary] ⇌ L-Arginine [cytosol] | several | - | - | -
t_LAsparagine | L-Asparagine [boundary] ⇌ L-Asparagine [cytosol] | several | - | - | -
t_LAspartate | L-Aspartate [boundary] ⇌ L-Aspartate [cytosol] | several | - | - | -
t_LCysteine | L-Cysteine [boundary] ⇌ L-Cysteine [cytosol] | several | - | - | -
t_LGlutamate | L-Glutamate [boundary] ⇌ L-Glutamate [cytosol] | several | - | - | -
t_LGlutamine | L-Glutamine [boundary] ⇌ L-Glutamine [cytosol] | several | - | - | -
t_LHistidine | L-Histidine [boundary] ⇌ L-Histidine [cytosol] | several | - | - | -
t_LInositol | L-Inositol [boundary] ⇌ L-Inositol [cytosol] | several | - | - | -
t_LIsoleucine | L-Isoleucine [boundary] ⇌ L-Isoleucine [cytosol] | several | - | - | -
t_LLeucine | L-Leucine [boundary] ⇌ L-Leucine [cytosol] | several | - | - | -
t_LLysine | L-Lysine [boundary] ⇌ L-Lysine [cytosol] | several | - | - | -
t_LMethionine | L-Methionine [boundary] ⇌ L-Methionine [cytosol] | several | - | - | -
t_LPhenylalanine | L-Phenylalanine [boundary] ⇌ L-Phenylalanine [cytosol] | several | - | - | -
t_LThreonine | L-Threonine [boundary] ⇌ L-Threonine [cytosol] | several | - | - | -
t_LTryptophan | L-Tryptophan [boundary] ⇌ L-Tryptophan [cytosol] | several | - | - | -
t_LTyrosine | L-Tyrosine [boundary] ⇌ L-Tyrosine [cytosol] | several | - | - | -
t_LValine | L-Valine [boundary] ⇌ L-Valine [cytosol] | several | - | - | -
t_Maltose | Maltose [boundary] ⇌ Maltose [cytosol] | several | - | - | -
t_Niacin | Niacin [boundary] ⇌ Niacin [cytosol] | several | - | - | -
t_Ornithine | Ornithine [boundary] ⇌ Ornithine [cytosol] | several | - | - | -
t_PPi | PPi [boundary] ⇌ PPi [cytosol] | several | - | - | -
t_XAN | XAN [boundary] ⇌ XAN [cytosol] | several | - | - | -
t_5Deoxyadenosine | 5'-Deoxyadenosine [boundary] ⇌ 5'-Deoxyadenosine [cytosol] | several | - | - | -
t_Acetoacetate | Acetoacetate [boundary] ⇌ Acetoacetate [cytosol] | several | - | - | -
t_Citrate | Citrate [boundary] ⇌ Citrate [cytosol] | several | - | - | -
t_CysGly | Cys-Gly [boundary] ⇌ Cys-Gly [cytosol] | several | - | - | -
t_Glycine | Glycine [boundary] ⇌ Glycine [cytosol] | several | - | - | -
t_Glycolaldehyde | Glycolaldehyde [boundary] ⇌ Glycolaldehyde [cytosol] | several | - | - | -
t_LProline | L-Proline [boundary] ⇌ L-Proline [cytosol] | several | - | - | -
t_Maltohexaose | Maltohexaose [boundary] ⇌ Maltohexaose [cytosol] | several | - | - | -
t_Methanol | Methanol [boundary] ⇌ Methanol [cytosol] | several | - | - | -
t_NAcetylDglucosamine | N-Acetyl-D-glucosamine [boundary] ⇌ N-Acetyl-D-glucosamine [cytosol] | several | - | - | -
t_PM | PM [boundary] ⇌ PM [cytosol] | several | - | - | -
t_Putrescine | Putrescine [boundary] ⇌ Putrescine [cytosol] | several | - | - | -
t_Pyridoxal | Pyridoxal [boundary] ⇌ Pyridoxal [cytosol] | several | - | - | -
t_Riboflavin | Riboflavin [boundary] ⇌ Riboflavin [cytosol] | several | - | - | -
t_Sorbitol | Sorbitol [boundary] ⇌ Sorbitol [cytosol] | several | - | - | -
t_Spermidine | Spermidine [boundary] ⇌ Spermidine [cytosol] | several | - | - | -
t_Taurine | Taurine [boundary] ⇌ Taurine [cytosol] | several | - | - | -
t_Thiamin | Thiamin [boundary] ⇌ Thiamin [cytosol] | several | - | - | -
t_Thymidine | Thymidine [boundary] ⇌ Thymidine [cytosol] | several | - | - | -
t_TRHL | TRHL [boundary] ⇌ TRHL [cytosol] | several | - | - | -
t_Uracil | Uracil [boundary] ⇌ Uracil [cytosol] | several | - | - | -
t_Uridine | Uridine [boundary] ⇌ Uridine [cytosol] | several | - | - | -
t_Mn2+ | Mn2+ [boundary] ⇌ Mn2+ [cytosol] | several | - | - | -
t_Fumarate | Fumarate [boundary] ⇌ Fumarate [cytosol] | several | - | - | -
t_Adenine | Adenine [boundary] ⇌ Adenine [cytosol] | several | - | - | -
t_Nicotinamide | Nicotinamide [boundary] ⇌ Nicotinamide [cytosol] | several | - | - | -
t_4-Hydroxybenzoate | 4-Hydroxybenzoate [boundary] ⇌ 4-Hydroxybenzoate [cytosol] | several | - | - | -
t_Co2+ | Co2+ [boundary] ⇌ Co2+ [cytosol] | several | - | - | -
t_D-Glutamate | D-Glutamate [boundary] ⇌ D-Glutamate [cytosol] | several | - | - | -
t_Nitrate | Nitrate [boundary] ⇌ Nitrate [cytosol] | several | - | - | -
t_Chorismate | Chorismate [boundary] ⇌ Chorismate [cytosol] | several | - | - | -
t_Folate | Folate [boundary] ⇌ Folate [cytosol] | several | - | - | -
t_N-Acetyl-D-mannosamine | N-Acetyl-D-mannosamine [boundary] ⇌ N-Acetyl-D-mannosamine [cytosol] | several | - | - | -
t_Siroheme | Siroheme [boundary] ⇌ Siroheme [cytosol] | several | - | - | -
t_Menaquinone 7 | Menaquinone 7 [boundary] ⇌ Menaquinone 7 [cytosol] | several | - | - | -
NADH dehydrogenase (menaquinone-7 & 4 protons) | NADH [cytosol] + 5 H+ [cytosol] + Menaquinone 7 [cytosol] → NAD [cytosol] + mql7 [cytosol] + 4 H+ [extracellularC] | several | 1.6.5.3 | - | -
NADH dehydrogenase (Menaquinone 7 & 2 protons) | NADH [cytosol] + 3 H+ [cytosol] + Menaquinone 7 [cytosol] → NAD [cytosol] + mql7 [cytosol] + 2 H+ [extracellularC] | several | - | - | -
t_2-Demethylmenaquinone 8 | 2-Demethylmenaquinone 8 [boundary] ⇌ 2-Demethylmenaquinone 8 [cytosol] | several | - | - | -
NADH dehydrogenase (demethylmenaquinone-8 & 3 protons) (periplasm) | NADH [cytosol] + 2-Demethylmenaquinone 8 [cytosol] + H+ [extracellularC] → NAD [cytosol] + 2-Demethylmenaquinol 8 [cytosol] | several | 1.6.5.3 | - | -
NADH dehydrogenase (demethylmenaquinone-8 & 2.8 protons) | NADH [cytosol] + 3.8 H+ [cytosol] + 2-Demethylmenaquinone 8 [cytosol] → NAD [cytosol] + 2-Demethylmenaquinol 8 [cytosol] + 2.8 H+ [extracellularC] | several | 1.6.5.3 | - | -
t_Menaquinone 8 | Menaquinone 8 [boundary] ⇌ Menaquinone 8 [cytosol] | several | - | - | -
NADH dehydrogenase (menaquinone-8 & 3 protons) (periplasm) | NADH [cytosol] + 4 H+ [cytosol] + Menaquinone 8 [cytosol] → NAD [cytosol] + Menaquinol 8 [cytosol] + 3 H+ [extracellularC] | several | 1.6.5.3 | - | -
NADH dehydrogenase (menaquinone-8 & 2 protons) | NADH [cytosol] + 3 H+ [cytosol] + Menaquinone 8 [cytosol] → NAD [cytosol] + Menaquinol 8 [cytosol] + 2 H+ [extracellularC] | several | 1.6.5.3 | - | -
t_Ubiquinone-8 | Ubiquinone-8 [boundary] ⇌ Ubiquinone-8 [cytosol] | several | - | - | -
t_2-Oxobutyrate | 2-Oxobutyrate [boundary] ⇌ 2-Oxobutyrate [cytosol] | several | - | - | -
t_ABEE | ABEE [boundary] ⇌ ABEE [cytosol] | several | - | - | -
t_Neu5Ac | Neu5Ac [boundary] ⇌ Neu5Ac [cytosol] | several | - | - | -
t_Glycerol-3-phosphate | Glycerol-3-phosphate [boundary] ⇌ Glycerol-3-phosphate [cytosol] | several | - | - | -
t_H+ | H+ [boundary] ⇌ H+ [cytosol] | several | - | - | -
t_Nicotinamide ribonucleotide | Nicotinamide ribonucleotide [boundary] ⇌ Nicotinamide ribonucleotide [cytosol] | several | - | - | -
t_PAN | PAN [boundary] ⇌ PAN [cytosol] | several | - | - | -
t_Pyridoxal phosphate | Pyridoxal phosphate [boundary] ⇌ Pyridoxal phosphate [cytosol] | several | - | - | -
t_Zn2+ | Zn2+ [boundary] ⇌ Zn2+ [cytosol] | several | - | - | -
t_1,2-Diacyl-sn-glycerol dioctadecanoyl | 1,2-Diacyl-sn-glycerol dioctadecanoyl [boundary] ⇌ 1,2-Diacyl-sn-glycerol dioctadecanoyl [cytosol] | several | - | - | -
t_meso-2,6-Diaminopimelate | meso-2,6-Diaminopimelate [boundary] ⇌ meso-2,6-Diaminopimelate [cytosol] | several | - | - | -
t_L-Serine | L-Serine [boundary] ⇌ L-Serine [cytosol] | several | - | - | -
t_D-Fructose | D-Fructose [boundary] ⇌ D-Fructose [cytosol] | several | - | - | -
t_beta D-Galactose | beta D-Galactose [boundary] ⇌ beta D-Galactose [cytosol] | several | - | - | -
t_Starch | Starch [boundary] ⇌ Starch [cytosol] | several | - | - | -
t_octanoate | octanoate [boundary] ⇌ octanoate [cytosol] | several | - | - | -
t_Amylose | Amylose [boundary] ⇌ Amylose [cytosol] | several | - | - | -
t_Isovaleric_acid | Isovaleric acid [boundary] ⇌ Isovaleric acid [cytosol] | several | - | - | -
t_H2O2 | H2O2 [boundary] ⇌ H2O2 [cytosol] | several | - | - | -
t_Nitric_oxide | NO [boundary] ⇌ NO [cytosol] | several | - | - | -
NADH dehydrogenase (ubiquinone-8 & 3 protons) (periplasm) | NADH [cytosol] + 4 H+ [cytosol] + Ubiquinone-8 [cytosol] → NAD [cytosol] + Ubiquinol-8 [cytosol] + 3 H+ [extracellularC] | several | 1.6.5.3 | - | -
NADH:ubiquinone oxidoreductase | QH2 [cytosol] → Q [cytosol] + 2 H+ [extracellularC] | several | 1.6.5.3, 1.6.99.3 | - | -
NADH dehydrogenase (ubiquinone-8 & 4 protons) | NADH [cytosol] + 5 H+ [cytosol] + Ubiquinone-8 [cytosol] → NAD [cytosol] + Ubiquinol-8 [cytosol] + 4 H+ [extracellularC] | several | 1.6.5.3 | - | -
NADH dehydrogenase (methylmenaquinone-7 & 4 protons) | NADH [cytosol] + 5 H+ [cytosol] + methylmenaquinone 7 [cytosol] → NAD [cytosol] + methymenaquinol 7 [cytosol] + 4 H+ [extracellularC] | several | 1.6.5.3 | - | -
NADH dehydrogenase (ubiquinone-8 & 3.5 protons) | NADH [cytosol] + 4.5 H+ [cytosol] + Ubiquinone-8 [cytosol] → NAD [cytosol] + Ubiquinol-8 [cytosol] + 3.5 H+ [extracellularC] | several | 1.6.5.3 | - | -
t_Sulfite | Sulfite [boundary] ⇌ Sulfite [cytosol] | several | - | - | -